L-histidine biosynthesis in Corynebacterium qintianiae

Class: Amino-acid biosynthesis. Proteins placed by automatic annotation (unreviewed entries).

Sub-pathway: L-histidine from 5-phospho-alpha-D-ribose 1-diphosphate
Step 1 of 9: ATP phosphoribosyltransferase (EC 2.4.2.17). Genes: hisG (G7Y29_05470, A0A7T0PF09)
  1-(5-phospho-beta-D-ribosyl)-ATP + diphosphate = 5-phospho-alpha-D-ribose 1-diphosphate + ATP [RHEA:18473]
Step 2 of 9: phosphoribosyl-ATP diphosphatase (EC 3.6.1.31). Genes: hisE (G7Y29_05475, A0A7T0KM71)
  1-(5-phospho-beta-D-ribosyl)-ATP + H2O = 1-(5-phospho-beta-D-ribosyl)-5'-AMP + diphosphate + H(+) [RHEA:22828]
Step 3 of 9: phosphoribosyl-AMP cyclohydrolase (EC 3.5.4.19); phosphoribosyl-ATP diphosphatase (EC 3.6.1.31). Genes: hisI (G7Y29_07040, A0A7T0KM84)
  1-(5-phospho-beta-D-ribosyl)-5'-AMP + H2O = 1-(5-phospho-beta-D-ribosyl)-5-[(5-phospho-beta-D-ribosylamino)methylideneamino]imidazole-4-carboxamide [RHEA:20049]
  1-(5-phospho-beta-D-ribosyl)-ATP + H2O = 1-(5-phospho-beta-D-ribosyl)-5'-AMP + diphosphate + H(+) [RHEA:22828]
Step 4 of 9: 1-(5-phosphoribosyl)-5-[(5-phosphoribosylamino)methylideneamino]imidazole-4-carboxamide isomerase (EC 5.3.1.16). Genes: priA (G7Y29_07055, A0A7T0KLD1)
  1-(5-phospho-beta-D-ribosyl)-5-[(5-phospho-beta-D-ribosylamino)methylideneamino]imidazole-4-carboxamide = 5-[(5-phospho-1-deoxy-D-ribulos-1-ylimino)methylamino]-1-(5-phospho-beta-D-ribosyl)imidazole-4-carboxamide [RHEA:15469]
Step 5 of 9: imidazole glycerol-phosphate synthase (EC 4.3.2.10). Genes: hisF (G7Y29_07045, A0A7T0KL61)
  5-[(5-phospho-1-deoxy-D-ribulos-1-ylimino)methylamino]-1-(5-phospho-beta-D-ribosyl)imidazole-4-carboxamide + L-glutamine = D-erythro-1-(imidazol-4-yl)glycerol 3-phosphate + 5-amino-1-(5-phospho-beta-D-ribosyl)imidazole-4-carboxamide + L-glutamate + H(+) [RHEA:24793]
Step 5 of 9: imidazole glycerol-phosphate synthase (EC 4.3.2.10); glutaminase (EC 3.5.1.2). Genes: hisH (G7Y29_07060, A0A7T0KKY0)
  5-[(5-phospho-1-deoxy-D-ribulos-1-ylimino)methylamino]-1-(5-phospho-beta-D-ribosyl)imidazole-4-carboxamide + L-glutamine = D-erythro-1-(imidazol-4-yl)glycerol 3-phosphate + 5-amino-1-(5-phospho-beta-D-ribosyl)imidazole-4-carboxamide + L-glutamate + H(+) [RHEA:24793]
  L-glutamine + H2O = L-glutamate + NH4(+) [RHEA:15889]
Step 6 of 9: imidazoleglycerol-phosphate dehydratase (EC 4.2.1.19). Genes: hisB (G7Y29_07075, A0A7T0KLK3)
  D-erythro-1-(imidazol-4-yl)glycerol 3-phosphate = 3-(imidazol-4-yl)-2-oxopropyl phosphate + H2O [RHEA:11040]
Step 7 of 9: histidinol-phosphate transaminase (EC 2.6.1.9). Genes: hisC (G7Y29_07080, A0A7T0PF58)
  L-histidinol phosphate + 2-oxoglutarate = 3-(imidazol-4-yl)-2-oxopropyl phosphate + L-glutamate [RHEA:23744]
Step 8 of 9: histidinol-phosphatase (EC 3.1.3.15). Genes: hisN (G7Y29_02810, A0A7T0PEZ2)
  L-histidinol phosphate + H2O = L-histidinol + phosphate [RHEA:14465]
Step 9 of 9: histidinol dehydrogenase (EC 1.1.1.23). Genes: hisD (G7Y29_07085, A0A7T0PD70)
  L-histidinol + 2 NAD(+) + H2O = L-histidine + 2 NADH + 3 H(+) [RHEA:20641]
